Protein sumoylation in Sinocyclocheilus anshuiensis

Class: Protein modification. Proteins placed by automatic annotation (unreviewed entries).

Other members. Genes: LOC107701803 (A0A671L275), nsmce2 (A0A671M036), pias4b (A0A671MHG2), LOC107676652 (A0A671MP58), LOC107672172 (A0A671MTV5), LOC107699494 (A0A671PST0), pias1a (A0A671R9H8), LOC107681092 (A0A671RV01), pias4a (A0A671SEA1), LOC107676972 (A0A671SNB3), pias1b (A0A671SPC2), uba2 (A0A671SQC4), LOC107663934 (A0A671T7S4)
